Organism: Brachypodium distachyon
Source: MapMan bin assignment (PLAZA 5.0)

Sulfhydryl oxidase (1):
LOC100823102

Carrier (1):
LOC100829761

MapMan bin: Protein modification > cysteine disulfide formation > mitochondrion
Identifier: 18.12.3
Parent bin: Protein modification > cysteine disulfide formation
Child terms with annotated genes: Protein modification > cysteine disulfide formation > mitochondrion > sulfhydryl oxidase (ERV1) (1); Protein modification > cysteine disulfide formation > mitochondrion > disulfide carrier protein (MIA40) (1)
